Organism: Vanilla planifolia
Source: MapMan bin assignment (PLAZA 5.0)

Nodulin-26-like intrinsic protein (7):
HPP92_005997, HPP92_016795, HPP92_000570, HPP92_025462, HPP92_015006, HPP92_008728, HPP92_000564

Plasma membrane intrinsic protein (9):
HPP92_008972 HPP92_022195 HPP92_012660 HPP92_020732 HPP92_006633 HPP92_014726 HPP92_005397 HPP92_025773 HPP92_022183

Tonoplast intrinsic protein (5):
HPP92_007436, HPP92_008808, HPP92_020717, HPP92_022471, HPP92_027285

Small basic intrinsic protein (4):
HPP92_006507, HPP92_014342, HPP92_016975, HPP92_017318

MapMan bin: Solute transport > channels > MIP family
Identifier: 24.3.1
Parent bin: Solute transport > channels
Child terms with annotated genes: Solute transport > channels > MIP family > Nodulin-26-like intrinsic protein (NIP) (7); Solute transport > channels > MIP family > plasma membrane intrinsic protein (PIP) (9); Solute transport > channels > MIP family > tonoplast intrinsic protein (TIP) (5); Solute transport > channels > MIP family > small basic intrinsic protein (SIP) (4)
